External stimuli response > virus > tobamovirus multiplication > replication host factor (TOM2A)
Hordeum vulgare, MapMan bin assignment (PLAZA 5.0)

Identifier: 26.11.2.2
Parent bin: External stimuli response > virus > tobamovirus multiplication

Genes assigned to this bin (1):
- Horvu_MOREX_1H01G223700
